Viral life cycle - HIV-1 - Chryseobacterium scophthalmum
KEGG pathway csco03250
Organism: Chryseobacterium scophthalmum (Prokaryotes > Bacteria > Bacteroidota > Chryseobacterium)
Derived from the reference map by orthology, which does not show that the pathway is active here.
Only part of this genome's gene assignments is listed here.
Class: Genetic Information Processing > Information processing in viruses

Genes:
* ACLB9Y_07145: peptidylprolyl isomerase [K03767; EC 5.2.1.8]
